homogalacturonan biosynthesis

Organism: Brassica oleracea var. oleracea
Source: Boleracea_oleraceaCyc enzyme list, placed on PMN pathways by enzyme name (computationally predicted pathway/genome database)

Steps:
1. a homogalacturonan + UDP-α-D-galacturonate => a homogalacturonan + UDP (EC 2.4.1.43; 2.4.1.43-RXN)
   enzyme: UDP-D-galacturonate:1,4-a-poly-D-galacturonate 4-a-D-galacturonosyltransferase, encoded by Bo4g187710, Bo8g067920, Bo1g105910, Bo7g031340, Bo3g010290, Bo5g156480, Bo8g068440, Bo2g057540, Bo3g060480, Bo2g110630, Bo3g032680, Bo3g052700, Bo7g054630, Bo3g055580, Bo7g099480, Bo8g104290, Bo3g055340, Bo3g044250, Bo8g067930, Bo7g030380, Bo4g108110, Bo5g027330, Bo5g015240, Bo5g134890, Bo8g117350, Bo4g126950, Bo9g101060, Bo4g008210, Bo8g114440, Bo2g087680, Bo8g092950, Bo9g117640, Bo5g143670, Bo9g151500, Bo2g012580, Bo2g133710, Bo1g150050, Bo3g134580, Bo4g154530, Bo2g100300, Bo4g173270, Bo6g110760, Bo7g077980, Bo7g091220, Bo6g079560, Bo5g041190, Bo8g098000, Bo9g048710, Bo1g157410, Bo7g120880, Bo9g008440, Bo3g083880, Bo6g042540, Bo4g068090, Bo01109s020, Bo6g076100, Bo5g025600, Bo9g164100, Bo4g027110, Bo3g137240, Bo8g095640, Bo2g041570, Bo5g007730, Bo4g029970, Bo7g021210
2. S-adenosyl-L-methionine + a homogalacturonan => methyl-esterified homogalacturonan + S-adenosyl-L-homocysteine + H+ (EC 2.1.1; RXN-2081)
   no enzyme is linked to this step in the database

Genes (65): Bo4g187710, Bo8g067920, Bo1g105910, Bo7g031340, Bo3g010290, Bo5g156480, Bo8g068440, Bo2g057540, Bo3g060480, Bo2g110630, Bo3g032680, Bo3g052700, Bo7g054630, Bo3g055580, Bo7g099480, Bo8g104290, Bo3g055340, Bo3g044250, Bo8g067930, Bo7g030380, Bo4g108110, Bo5g027330, Bo5g015240, Bo5g134890, Bo8g117350, Bo4g126950, Bo9g101060, Bo4g008210, Bo8g114440, Bo2g087680, Bo8g092950, Bo9g117640, Bo5g143670, Bo9g151500, Bo2g012580, Bo2g133710, Bo1g150050, Bo3g134580, Bo4g154530, Bo2g100300, Bo4g173270, Bo6g110760, Bo7g077980, Bo7g091220, Bo6g079560, Bo5g041190, Bo8g098000, Bo9g048710, Bo1g157410, Bo7g120880, Bo9g008440, Bo3g083880, Bo6g042540, Bo4g068090, Bo01109s020, Bo6g076100, Bo5g025600, Bo9g164100, Bo4g027110, Bo3g137240, Bo8g095640, Bo2g041570, Bo5g007730, Bo4g029970, Bo7g021210

Identifier: PWY-1061
Synonyms: pectin biosynthesis
Pathway class: Primary Cell Wall; Polysaccharide Biosynthesis
Linked pathways: UDP-α-D-galacturonate -> UDP-α-D-galacturonate biosynthesis II (from D-galacturonate) -> UDP-α-D-galacturonate biosynthesis I (from UDP-D-glucuronate)
Evidence in the reference record: experimental
References: PMID 11554482, 11553763, 10482684, 10805450, 15563616

Summary (from the reference record of this pathway):
Homogalacturonan (HGA) is a linear chain of 1,4-linked a-D-galacturonic acid residues in which some of the carboxyl groups are methyl esterified. HGA accounts for up to 60% of the pectin found in primary cell walls of all plants. To synthesize HGA, UDP-galacturonate is formed from UDP-glucuronate in the cytosol. UDP- galacturonate is then transported into the Golgi by a proposed UDP- galacturonate:UMP antiporter. The galacturonate residue is transferred onto a growing HGA chain. Some of the newly added galacturonate residues are methyl esterifed at the C-6 carboxyl group. Vesicles containing the newly synthesized HGA are targeted to and fuse with the plasmamembrane thereby releasing the HGA into the exocellular space for subsequent incorporation into the wall.
